Organism: Mus musculus (translated from human by orthology)

Regulation collected from pathway and interaction resources:
- E2f4 (Transcription factor E2F4) regulates transcription of [this gene product] [HTRIdb; PMID 17531812]

Target: Spata31e1
Identifier: A0A1Y7VN40